Tricarboxylic acid cycle in Candidatus Kryptobacter tengchongensis

Class: Carbohydrate metabolism. Proteins placed by automatic annotation (unreviewed entries).

Sub-pathway: isocitrate from oxaloacetate
Step 2 of 2: aconitate hydratase (EC 4.2.1.3). Genes: JGI24_00104 (A0A656D1I2)
  citrate = D-threo-isocitrate [RHEA:10336]

Sub-pathway: succinate from succinyl-CoA (ligase route)
Step 1 of 1: succinate--CoA ligase (ADP-forming) (EC 6.2.1.5); succinate--CoA ligase (GDP-forming) (EC 6.2.1.4). Genes: sucD (JGI24_00751, A0A656D8B1)
  succinate + ATP + CoA = succinyl-CoA + ADP + phosphate [RHEA:17661]
  GTP + succinate + CoA = succinyl-CoA + GDP + phosphate [RHEA:22120]

Not placed at a step:
Other members. Genes: JGI24_01574 (A0A656D138)
